A KEGG organism pathway
Organism: Sphingomonas glaciei (Prokaryotes > Bacteria > Alphaproteobacteria > Sphingomonas)
The steps and any description are KEGG's general ones. This genome's genes are matched to them by orthology.

[Genes]
  recJ (M1K48_08180): single-stranded-DNA-specific exonuclease RecJ [K07462; EC 3.1.-.-]
  ssb (M1K48_09820): single-stranded DNA-binding protein [K03111]
  recF (M1K48_09735): DNA replication/repair protein RecF [K03629]
  recR (M1K48_04745): recombination mediator RecR [K06187]
  recA (M1K48_01665): recombinase RecA [K03553]
  polA (M1K48_09935): DNA polymerase I [K02335; EC 2.7.7.7]
  ruvA (M1K48_08515): Holliday junction branch migration protein RuvA [K03550]
  ruvB (M1K48_08530): Holliday junction branch migration DNA helicase RuvB [K03551; EC 5.6.2.4]
  ruvC (M1K48_08510): crossover junction endodeoxyribonuclease RuvC [K01159; EC 3.1.21.10]
  recG (M1K48_02460): ATP-dependent DNA helicase RecG [K03655; EC 5.6.2.4]
  dnaE (M1K48_03105): DNA polymerase III subunit alpha [K02337; EC 2.7.7.7]
  dnaN (M1K48_09750): DNA polymerase III subunit beta [K02338; EC 2.7.7.7]
  M1K48_02620: DNA polymerase III subunit gamma/tau [K02343; EC 2.7.7.7]
  dnaQ (M1K48_10100): DNA polymerase III subunit epsilon [K02342; EC 2.7.7.7]
  M1K48_01745: primosomal protein N' [K04066; EC 5.6.2.4]

Name of this pathway: Homologous recombination - Sphingomonas glaciei
KEGG pathway sglc03440
Class: Genetic Information Processing > Replication and repair
